Nitrogen metabolism in Geoalkalibacter subterraneus Red1
Subsystem of EMBL GEMs Geoalkalibacter subterraneus Red1, a genome-scale metabolic model of Geoalkalibacter subterraneus Red1. It holds 6 reactions and 8 genes.
The model file names no subsystems; reactions are grouped by the subsystem or pathway that their identifiers have in BiGG, VMH, KEGG or MetaCyc, so a group may be only a fragment of its pathway.

- Agmatine + H2O => H+ + Ammonium + N-Carbamoylputrescine in the cytosol. Agmatine deaminase (EC 3.5.3.12), encoded by WP_040199484.1.
- 2 H+ + 2 H2O + N-Carbamoylputrescine => Bicarbonate + Ammonium + Putrescine in the cytosol. N-carbamoylputrescine amidohydrolase, encoded by WP_040199483.1.
- H+ + Nitrous oxide + NADH => H2O + NAD+ + Nitrogen in the cytosol. Nitrous oxide reductase (nadh) (EC 1.7.99.6), encoded by WP_040199949.1.
- 4 H+ [cytosol] + Nitrate [cytosol] + 2 Ferrocytochrome C [cytosol] => H2O [cytosol] + Nitrite [cytosol] + 2 H+ [periplasm] + 2 Ferricytochrome c [cytosol]. Nitrate reductase (Cytochrome c) periplasmic, no gene assigned.
- 3 Ubiquinol-8 [cytosol] + 2 H+ [periplasm] + Nitrite [periplasm] => 3 Ubiquinone-8 [cytosol] + 2 H2O [periplasm] + Ammonium [periplasm]. Nitrite Reductase (Ubiquinole-8, periplasm), encoded by (WP_040199789.1 and WP_040200886.1 and WP_040201242.1 and WP_084212211.1) or (WP_040200529.1 and WP_040200886.1 and WP_040201242.1 and WP_084212211.1).
- 3 Menaquinol 8 [cytosol] + 2 H+ [periplasm] + Nitrite [periplasm] => 3 Menaquinone 8 [cytosol] + 2 H2O [periplasm] + Ammonium [periplasm]. Nitrite Reductase (Menaquinole-8, periplasm), encoded by (WP_040199789.1 and WP_040200886.1 and WP_040201242.1 and WP_084212211.1) or (WP_040200529.1 and WP_040200886.1 and WP_040201242.1 and WP_084212211.1).

Genes: WP_040199484.1, WP_040199483.1, WP_040199949.1, WP_040199789.1, WP_040200886.1, WP_040201242.1, WP_084212211.1, WP_040200529.1